Benzoate degradation - Tepiditoga spiralis
KEGG pathway ocy00362
Organism: Tepiditoga spiralis (Prokaryotes > Bacteria > Thermotogota > Tepiditoga)
The steps and any description are KEGG's general ones. This genome's genes are matched to them by orthology.
Class: Metabolism > Xenobiotics biodegradation and metabolism

Reactions:
(S)-3-Hydroxybutanoyl-CoA => Acetoacetyl-CoA. (S)-3-Hydroxybutanoyl-CoA + NADP+ <=> Acetoacetyl-CoA + NADPH + H+ (R01976, EC 1.1.1.157). Catalysed by 3-hydroxybutyryl-CoA dehydrogenase: OSSY52_11590.
Acetoacetyl-CoA => Acetyl-CoA. 2 Acetyl-CoA <=> CoA + Acetoacetyl-CoA (R00238, EC 2.3.1.9). Catalysed by acetyl-CoA C-acetyltransferase: OSSY52_05590, OSSY52_16730.
Glutaconyl-1-CoA => Crotonoyl-CoA. Glutaconyl-1-CoA <=> Crotonoyl-CoA + CO2 (R03028, EC 1.3.8.6, 7.2.4.5). Catalysed by carboxybiotin decarboxylase: OSSY52_01600; glutaconyl-CoA/methylmalonyl-CoA decarboxylase subunit gamma: OSSY52_12850; glutaconyl-CoA/methylmalonyl-CoA decarboxylase subunit delta: OSSY52_12860.

Compounds on the reference map, across all species:
Pyruvate; Acetyl-CoA; Oxaloacetate; Acetaldehyde; Catechol; Succinyl-CoA; Phenol; 4-Hydroxybenzoate; Benzoate; 2,3-Dihydroxybenzoate; 3,4-Dihydroxybenzoate; Acetoacetyl-CoA; Benzoyl-CoA; Glutaryl-CoA; Hydroquinone; 3-Hydroxybenzoate; 2-Hydroxy-2,4-pentadienoate; 2,5-Dihydroxybenzoate; 2-Hydroxymuconate semialdehyde; 3-Oxoadipate; Crotonoyl-CoA; Pimeloyl-CoA; (S)-3-Hydroxybutanoyl-CoA; 3-Carboxy-cis,cis-muconate; 2-Carboxy-2,5-dihydro-5-oxofuran-2-acetate; Benzene; Resorcinol; 2-Maleylacetate; 3-Oxoadipyl-CoA; Glutaconyl-1-CoA; cis,cis-Muconate; 2-Hydroxymuconate; 4-Methoxybenzoate; Benzene-1,2,4-triol; 4-Hydroxybenzoyl-CoA; gamma-Oxalocrotonate; 2-Oxo-2,3-dihydrofuran-5-acetate; 4-Hydroxy-2-oxopentanoate; 2-Pyrone-4,6-dicarboxylate; 3-Hydroxy-cis,cis-muconate; 4-Oxocyclohexanecarboxylate; cis-1,2-Dihydrobenzene-1,2-diol; 4-Carboxy-4-hydroxy-2-oxoadipate; (1E,3E)-4-Hydroxybuta-1,3-diene-1,2,4-tricarboxylate; trans-4-Hydroxycyclohexanecarboxylate; (1E)-4-Oxobut-1-ene-1,2,4-tricarboxylate; 3-Carboxy-2-hydroxymuconate semialdehyde; 4-Carboxy-2-hydroxymuconate semialdehyde; 3-Carboxy-2,5-dihydro-5-oxofuran-2-acetate; 2-Hydroxy-2-hydropyrone-4,6-dicarboxylate; Parapyruvate; 4-Methylene-2-oxoglutarate; (1R,6S)-1,6-Dihydroxycyclohexa-2,4-diene-1-carboxylate; Cyclohexa-1,5-diene-1-carbonyl-CoA; 2-Aminobenzenesulfonate; 3-Sulfocatechol; 3-Hydroxypimeloyl-CoA; 3-Oxopimeloyl-CoA; 6-Carboxyhex-2-enoyl-CoA; 6-Hydroxycyclohex-1-ene-1-carbonyl-CoA; Cyclohexa-2,5-diene-1-carbonyl-CoA; Cyclohexa-1,4-diene-1-carbonyl-CoA; Cyclohex-1-ene-1-carbonyl-CoA; 2-Hydroxycyclohexane-1-carbonyl-CoA; 2-Oxocyclohexane-1-carbonyl-CoA; 6-Oxocyclohex-1-ene-1-carbonyl-CoA; Cyclohexane-1-carboxylate; Cyclohexane-1-carbonyl-CoA; 5-Carboxy-2-pentenoyl-CoA; (S)-5-Oxo-2,5-dihydrofuran-2-acetate; 3,4-Didehydroadipyl-CoA; 3,4-Didehydroadipyl-CoA semialdehyde; 2,3-Epoxy-2,3-dihydrobenzoyl-CoA; 2,6-Dihydroxybenzoate; cis-4-Hydroxycyclohexane-1-carboxylate; 4-Oxocyclohex-2-ene-1-carboxylate; 4-Oxocyclohex-2,5-dienecarboxylate

Related pathways:
Glycolysis / Gluconeogenesis; Citrate cycle (TCA cycle); Tyrosine metabolism; Aminobenzoate degradation; Folate biosynthesis
